GMP biosynthesis in Devosia soli

Class: Purine metabolism. Proteins placed by automatic annotation (unreviewed entries).

Sub-pathway: GMP from XMP (L-Gln route)
Step 1 of 1: GMP synthase (glutamine-hydrolyzing) (EC 6.3.5.2). Genes: guaA (GGR20_000519, A0A7W6IKU7)
  XMP + L-glutamine + ATP + H2O = GMP + L-glutamate + AMP + diphosphate + 2 H(+) [RHEA:11680]
